S-adenosylmethioninamine biosynthesis in Methanocaldococcus vulcanius M7

Class: Amine and polyamine biosynthesis. Proteins placed by automatic annotation (unreviewed entries).

Sub-pathway: S-adenosylmethioninamine from S-adenosyl-L-methionine
Step 1 of 1: adenosylmethionine decarboxylase (EC 4.1.1.50). Genes: speH (Metvu_0500, C9RFK7)
  S-adenosyl-L-methionine + H(+) = S-adenosyl 3-(methylsulfanyl)propylamine + CO2 [RHEA:15981]
